One subsystem of EMBL GEMs Arthrobacter luteolus NBRC 107841, a genome-scale metabolic model of Arthrobacter luteolus NBRC 107841: 7 reactions and 1 gene.
The model file names no subsystems; reactions are grouped by the subsystem or pathway that their identifiers have in BiGG, VMH, KEGG or MetaCyc, so a group may be only a fragment of its pathway.

1. FMN dependent monooxygenase  ethanesulfonate
   O2 + Ethanesulfonate + Flavin mononucleotide reduced -> Acetaldehyde + FMN + H+ + H2O + Sulfite  (cytosol)
   Genes: WP_066300905.1

2. FmnRD dependent monooxygenase  methanesulfonate
   Methanesulfonate + O2 + Flavin mononucleotide reduced -> Formaldehyde + FMN + H+ + H2O + Sulfite  (cytosol)
   Genes: WP_066300905.1

3. FMN dependent monooxygenase  butanesulfonate
   O2 + Butanesulfonate + Flavin mononucleotide reduced -> Butanal + FMN + H+ + H2O + Sulfite  (cytosol)
   Genes: WP_066300905.1

4. FMN dependent monooxygenase  hexanesulfonate
   O2 + Flavin mononucleotide reduced + Hexanesulfonate -> FMN + H+ + H2O + Sulfite + Hexanal  (cytosol)
   Genes: WP_066300905.1

5. FMN dependent monooxygenase  taurine
   O2 + Taurine + Flavin mononucleotide reduced -> FMN + H+ + H2O + Sulfite + Aminoacetaldehyde  (cytosol)
   Genes: WP_066300905.1

6. FMN dependent monooxygenase  sulfoacetate
   O2 + Flavin mononucleotide reduced + Sulfoacetate -> FMN + Glyoxylate + H+ + H2O + Sulfite  (cytosol)
   Genes: WP_066300905.1

7. FMN dependent monooxygenase  isethionate
   O2 + Flavin mononucleotide reduced + Isethionate -> FMN + Glycolaldehyde + H+ + H2O + Sulfite  (cytosol)
   Genes: WP_066300905.1

Subsystem: Phosphate and sulfur